Peptidoglycan Metabolism in Xanthomonas phaseoli pv. manihotis str. CIO151
Subsystem of Xam_BiGG_minimal_media (davidoctaviobotero/Xpm_metabolic_model), a genome-scale metabolic model of Xanthomonas phaseoli pv. manihotis str. CIO151. It holds 5 reactions and 4 genes.
The model file names no subsystems; reactions are grouped by the subsystem or pathway that their identifiers have in BiGG, VMH, KEGG or MetaCyc, so a group may be only a fragment of its pathway.

- ATP C10H12N5O13P3 + Undecaprenyl-diphospho-N-acetylmuramoyl-(N-acetylglucosamine)-L-alanyl-D-glutamyl-L-lysyl-D-alanyl-D-alanine + Ammonium -> Undecaprenyl-diphospho-N-acetylmuramoyl-(N-acetylglucosamine)-L-alanyl-D-glutaminyl-L-lysyl-D-alanyl-D-alanine + H+ + ADP C10H12N5O10P2 + Phosphate in the cytosol. GLNSP1 (EC 6.3.1.2), encoded by 1185660.4.peg.182.
- ATP C10H12N5O13P3 + Ammonium + Undecaprenyl-diphospho-N-acetylmuramoyl-(N-acetylglucosamine)-L-alanyl-gamma-D-glutamyl-L-lysyl-D-alanyl-D-alanine -> H+ + ADP C10H12N5O10P2 + Phosphate + Undecaprenyl-diphospho-N-acetylmuramoyl-(N-acetylglucosamine)-L-alanyl-D-isoglutaminyl-L-lysyl-D-alanyl-D-alanine in the cytosol. Glutamine synthetase (uaaGgla) (EC 6.3.1.2, 6.3.5.-), encoded by 1185660.4.peg.182.
- UDP-N-acetylmuramoyl-L-alanyl-D-glutamyl-L-lysine + H+ + ADP C10H12N5O10P2 + Phosphate <-> L-Lysine + ATP C10H12N5O13P3 + UDP-N-acetylmuramoyl-L-alanyl-D-glutamate in the cytosol. UAAGLS1 (EC 6.3.2.7), encoded by 1185660.4.peg.3239.
- UDP C9H11N2O12P2 + H+ + Undecaprenyl-diphospho-N-acetylmuramoyl-(N-acetylglucosamine)-L-alanyl-gamma-D-glutamyl-L-lysyl-D-alanyl-D-alanine <-> UDP-N-acetyl-D-glucosamine + Undecaprenyl-diphospho-N-acetylmuramoyl-L-alanyl-gamma-D-glutamyl-L-lysyl-D-alanyl-D-alanine in the cytosol. UDP-N-acetylglucosamine-N-acetylmuramyl-(pentapeptide)pyrophosphoryl-undecaprenol N-acetylglucosamine transferase (EC 2.4.1.227), encoded by 1185660.4.peg.820.
- UMP C9H11N2O9P + Undecaprenyl-diphospho-N-acetylmuramoyl-L-alanyl-gamma-D-glutamyl-L-lysyl-D-alanyl-D-alanine <-> UDP-N-acetylmuramoyl-L-alanyl-D-glutamyl-L-lysyl-D-alanyl-D-alanine + Undecaprenyl phosphate in the cytosol. Phospho-N-acetylmuramoyl-pentapeptide-transferase (gamma-glutamate) (EC 2.7.8.13), encoded by 1185660.4.peg.819.

Genes: 1185660.4.peg.182, 1185660.4.peg.819, 1185660.4.peg.3239, 1185660.4.peg.820